5-phospho-alpha-D-ribose 1-diphosphate biosynthesis in Oscillibacter hominis

Class: Metabolic intermediate biosynthesis. Proteins placed by automatic annotation (unreviewed entries).

Sub-pathway: 5-phospho-alpha-D-ribose 1-diphosphate from D-ribose 5-phosphate (route I)
Step 1 of 1: ribose-phosphate diphosphokinase (EC 2.7.6.1). Genes: prs (H8790_11075, A0A7G9B346)
  D-ribose 5-phosphate + ATP = 5-phospho-alpha-D-ribose 1-diphosphate + AMP + H(+) [RHEA:15609]
